# Vesicle trafficking > endocytic trafficking > ESCRT-mediated sorting > ESCRT-I complex > component VPS37

Organism: Cardamine hirsuta
Source: MapMan bin assignment (PLAZA 5.0)

Genes assigned to this bin (2):
- CARHR130970
- CARHR162970

Identifier: 22.4.1.1.3
Parent bin: Vesicle trafficking > endocytic trafficking > ESCRT-mediated sorting > ESCRT-I complex
